Solute transport > carrier-mediated transport > plastidial nitrite transporter (NITR2)
Brassica oleracea, MapMan bin assignment (PLAZA 5.0)

Identifier: 24.2.23
Parent bin: Solute transport > carrier-mediated transport

Genes assigned to this bin (3):
- BolC1t03180H
- BolC3t18656H
- BolC9t53794H
